A KEGG organism pathway
Organism: Streptomyces albus (Prokaryotes > Bacteria > Actinomycetota > Streptomyces)
Projected from a reference pathway through KEGG orthologs, so not all of it need apply to this organism.

[Genes]
* SLNWT_0524: aspartate racemase [K01779; EC 5.1.1.13]

The pathway described above: Nonribosomal peptide structures - Streptomyces albus
KEGG pathway sals01054
Class: Metabolism > Metabolism of terpenoids and polyketides
